Organism: Merops nubicus. Proteins placed by automatic annotation (unreviewed entries).

Sub-pathway: isocitrate from oxaloacetate
Step 2 of 2: aconitate hydratase (EC 4.2.1.3). Genes: N331_08854 (A0A091QNV4)
  citrate = D-threo-isocitrate [RHEA:10336]

Sub-pathway: succinate from succinyl-CoA (ligase route)
Step 1 of 1: succinate--CoA ligase (GDP-forming) (EC 6.2.1.4). Genes: N331_00985 (A0A091R3S3)
  GTP + succinate + CoA = succinyl-CoA + GDP + phosphate [RHEA:22120]

Sub-pathway: fumarate from succinate (eukaryal route)
Step 1 of 1: succinate dehydrogenase (EC 1.3.5.1). Genes: N331_07186 (A0A091QCQ2)
  a quinone + succinate = fumarate + a quinol [RHEA:40523]
  (S)-malate + a quinone = enol-oxaloacetate + a quinol [RHEA:79831]
  (R)-malate + a quinone = enol-oxaloacetate + a quinol [RHEA:79827]

Pathway: tricarboxylic acid cycle (carbohydrate metabolism) in Merops nubicus.
